Organism: Salarias fasciatus. Proteins placed by automatic annotation (unreviewed entries).

Sub-pathway: (S)-lactate from pyruvate
Step 1 of 1: L-lactate dehydrogenase (EC 1.1.1.27). Genes: ldha (A0A672FXC4), ldhbb (A0A672IDP4), ldhba (A0A672IGU9)
  (S)-lactate + NAD(+) = pyruvate + NADH + H(+) [RHEA:23444]

Pathway: pyruvate fermentation to lactate (fermentation) in Salarias fasciatus.
